CREB1 phosphorylation through NMDA receptor-mediated activation of RAS signaling

Organism: Rattus norvegicus
Source: Reactome R-RNO-442742; GO: chemical synaptic transmission (GO:0007268)

Inferred computationally, by protein orthology, from the curated human pathway; names of forms and residue numbers follow that pathway's proteins.

Part of: Post NMDA receptor activation events
Contains the pathways:
- RSK activation

PMID: 12819448

Steps:

Step 1. Phosphorylation of CREB1 by ribosomal protein S6 kinases (RSKs)
Inputs: ATP + CREB1
Outputs: phospho-Creb1 + ADP
Location: nucleoplasm
Catalysed by: p-S221,T359,S363,S380,T573,T732-RSK, protein serine/threonine kinase activity (EC 2.7.11.-)
Where:
  phospho-Creb1: with O-phospho-L-serine at 133
  p-S221,T359,S363,S380,T573,T732-RSK = any of p-4S,T359,T573-RPS6KA1 (Rps6ka1), phospho-Rps6ka2 {O-phospho-L-serine at 218, O-phospho-L-threonine at 356, O-phospho-L-serine at 360, O-phospho-L-serine at 377, O-phospho-L-threonine at 570, O-phospho-L-threonine at 730}, phospho-Rps6ka3 {O-phospho-L-serine at 227, O-phospho-L-threonine at 365, O-phospho-L-serine at 369, O-phospho-L-serine at 386, O-phospho-L-threonine at 577, O-phospho-L-threonine at 737}, p-S232,T368,S372,S389,T581,S742-RPS6KA6 (Rps6ka6)
  p-4S,T359,T573-RPS6KA1 (Rps6ka1): with O-phospho-L-serine at 221, O-phospho-L-serine at 363, O-phospho-L-serine at 380, O-phospho-L-serine at 732, O-phospho-L-threonine at 359, O-phospho-L-threonine at 573
  p-S232,T368,S372,S389,T581,S742-RPS6KA6 (Rps6ka6): with O-phospho-L-serine at 232, O-phospho-L-threonine at 368, O-phospho-L-serine at 372, O-phospho-L-serine at 389, O-phospho-L-threonine at 581, O-phospho-L-serine at 742
PMID: 12842905, 9770464, 11160957, 11698596

Genes (sub-pathways included) (5): Creb1, Rps6ka1, Rps6ka2, Rps6ka3, Rps6ka6